Organism: Arthrobacter crusticola. Proteins placed by automatic annotation (unreviewed entries).

Member: phosphatidylglycerol--prolipoprotein diacylglyceryl transferase (EC 2.5.1.145). Genes: lgt (E2F48_14360, A0A4R5TT27)
  L-cysteinyl-[prolipoprotein] + a 1,2-diacyl-sn-glycero-3-phospho-(1'-sn-glycerol) = an S-1,2-diacyl-sn-glyceryl-L-cysteinyl-[prolipoprotein] + sn-glycerol 1-phosphate + H(+) [RHEA:56712]

Pathway: lipoprotein biosynthesis (diacylglyceryl transfer) (protein modification) in Arthrobacter crusticola.
